Pathway: Mismatch repair - Desulfovibrio fairfieldensis
KEGG pathway dfi03430
Organism: Desulfovibrio fairfieldensis (Prokaryotes > Bacteria > Thermodesulfobacteriota > Desulfovibrio)
The steps and any description are KEGG's general ones. This genome's genes are matched to them by orthology.
Class: Genetic Information Processing > Replication and repair

Genes:
- AXF13_06390: DNA mismatch repair protein MutS [K03555]
- AXF13_07490: DNA mismatch repair protein MutS [K07456]
- AXF13_13205: DNA mismatch repair protein MutL [K03572]
- AXF13_12810: DNA helicase UvrD [K03657; EC 5.6.2.4]
- AXF13_05780: exodeoxyribonuclease VII large subunit [K03601; EC 3.1.11.6]
- AXF13_05790: exodeoxyribonuclease VII [K03602; EC 3.1.11.6]
- AXF13_03935: single-stranded-DNA-specific exonuclease RecJ [K07462; EC 3.1.-.-]
- AXF13_00315: single-stranded DNA-binding protein [K03111]
- dnaE (AXF13_03205): DNA polymerase III subunit alpha [K02337; EC 2.7.7.7]
- AXF13_13630: DNA polymerase III subunit beta [K02338; EC 2.7.7.7]
- AXF13_11270: DNA polymerase III subunit gamma/tau [K02343; EC 2.7.7.7]
- AXF13_03815: DNA polymerase III subunit delta [K02340; EC 2.7.7.7]
- AXF13_14770: DNA polymerase III subunit delta' [K02341; EC 2.7.7.7]
- AXF13_05115: exonuclease [K02342; EC 2.7.7.7]
- AXF13_05565: DNA ligase (NAD(+)) LigA [K01972; EC 6.5.1.2]
- AXF13_07945: hypothetical protein [K06223; EC 2.1.1.72]
